# Aminoacyl-tRNA biosynthesis - Salinibacterium sp. dk2585
KEGG pathway sald00970
Organism: Salinibacterium sp. dk2585 (Prokaryotes > Bacteria > Actinomycetota > Salinibacterium)
Derived from the reference map by orthology, which does not show that the pathway is active here.
Class: Genetic Information Processing > Translation

Reactions
  L-Tyrosine => L-Tyrosyl-tRNA(Tyr). ATP + L-Tyrosine + tRNA(Tyr) <=> AMP + Diphosphate + L-Tyrosyl-tRNA(Tyr) (R02918, EC 6.1.1.1). Catalysed by tyrosyl-tRNA synthetase: FVA74_08585.
  L-Alanine => L-Alanyl-tRNA. ATP + L-Alanine + tRNA(Ala) <=> AMP + Diphosphate + L-Alanyl-tRNA (R03038, EC 6.1.1.7). Catalysed by alanyl-tRNA synthetase: alaS (FVA74_06600).
  L-Arginine => L-Arginyl-tRNA(Arg). ATP + L-Arginine + tRNA(Arg) <=> AMP + Diphosphate + L-Arginyl-tRNA(Arg) (R03646, EC 6.1.1.19). Catalysed by arginyl-tRNA synthetase: FVA74_09400.
  L-Asparaginyl-tRNA(Asn) => L-Aspartyl-tRNA(Asn). L-Asparaginyl-tRNA(Asn) + L-Glutamate + Orthophosphate + ADP <=> L-Aspartyl-tRNA(Asn) + L-Glutamine + ATP + H2O (R04212, EC 6.3.5.6). Catalysed by aspartyl-tRNA(Asn)/glutamyl-tRNA(Gln) amidotransferase subunit A: gatA (FVA74_08190); aspartyl-tRNA(Asn)/glutamyl-tRNA(Gln) amidotransferase subunit B: gatB (FVA74_08185); aspartyl-tRNA(Asn)/glutamyl-tRNA(Gln) amidotransferase subunit C: gatC (FVA74_08195).
  L-Cysteine => L-Cysteinyl-tRNA(Cys). ATP + L-Cysteine + tRNA(Cys) <=> AMP + Diphosphate + L-Cysteinyl-tRNA(Cys) (R03650, EC 6.1.1.16). Catalysed by cysteinyl-tRNA synthetase: FVA74_11945.
  Glutaminyl-tRNA => L-Glutamyl-tRNA(Gln). Glutaminyl-tRNA + L-Glutamate + Orthophosphate + ADP <=> L-Glutamyl-tRNA(Gln) + L-Glutamine + ATP + H2O (R03905, EC 6.3.5.7). Catalysed by aspartyl-tRNA(Asn)/glutamyl-tRNA(Gln) amidotransferase subunit A: gatA; aspartyl-tRNA(Asn)/glutamyl-tRNA(Gln) amidotransferase subunit B: gatB; aspartyl-tRNA(Asn)/glutamyl-tRNA(Gln) amidotransferase subunit C: gatC.
  Glycine => Glycyl-tRNA(Gly). ATP + Glycine + tRNA(Gly) <=> AMP + Diphosphate + Glycyl-tRNA(Gly) (R03654, EC 6.1.1.14). Catalysed by glycyl-tRNA synthetase: FVA74_07180.
  L-Histidine => L-Histidyl-tRNA(His). ATP + L-Histidine + tRNA(His) <=> AMP + Diphosphate + L-Histidyl-tRNA(His) (R03655, EC 6.1.1.21). Catalysed by histidyl-tRNA synthetase: FVA74_10500.
  L-Isoleucine => L-Isoleucyl-tRNA(Ile). ATP + L-Isoleucine + tRNA(Ile) <=> AMP + Diphosphate + L-Isoleucyl-tRNA(Ile) (R03656, EC 6.1.1.5). Catalysed by isoleucyl-tRNA synthetase: FVA74_07575.
  L-Leucine => L-Leucyl-tRNA. ATP + L-Leucine + tRNA(Leu) <=> AMP + Diphosphate + L-Leucyl-tRNA (R03657, EC 6.1.1.4). Catalysed by leucyl-tRNA synthetase: FVA74_07345.
  L-Lysine => L-Lysyl-tRNA. ATP + L-Lysine + tRNA(Lys) <=> AMP + Diphosphate + L-Lysyl-tRNA (R03658, EC 6.1.1.6). Catalysed by lysyl-tRNA synthetase, class II: lysS (FVA74_02390).
  L-Methionine => L-Methionyl-tRNA. ATP + L-Methionine + tRNA(Met) <=> AMP + Diphosphate + L-Methionyl-tRNA (R03659, EC 6.1.1.10). Catalysed by methionyl-tRNA synthetase: FVA74_10655.
  L-Methionyl-tRNA + 10-Formyltetrahydrofolate <=> Tetrahydrofolate + N-Formylmethionyl-tRNA (R03940, EC 2.1.2.9). Catalysed by methionyl-tRNA formyltransferase: fmt (FVA74_06480).
  L-Phenylalanine => L-Phenylalanyl-tRNA(Phe). ATP + L-Phenylalanine + tRNA(Phe) <=> AMP + Diphosphate + L-Phenylalanyl-tRNA(Phe) (R03660, EC 6.1.1.20). Catalysed by phenylalanyl-tRNA synthetase alpha chain: pheS (FVA74_08640); phenylalanyl-tRNA synthetase beta chain: FVA74_08635.
  L-Proline => L-Prolyl-tRNA(Pro). ATP + L-Proline + tRNA(Pro) <=> AMP + Diphosphate + L-Prolyl-tRNA(Pro) (R03661, EC 6.1.1.15). Catalysed by prolyl-tRNA synthetase: FVA74_09105.
  L-Serine => L-Seryl-tRNA(Ser). ATP + L-Serine + tRNA(Ser) <=> AMP + Diphosphate + L-Seryl-tRNA(Ser) (R03662, EC 6.1.1.11). Catalysed by seryl-tRNA synthetase: serS (FVA74_13075).
  L-Threonine => L-Threonyl-tRNA(Thr). ATP + L-Threonine + tRNA(Thr) <=> AMP + Diphosphate + L-Threonyl-tRNA(Thr) (R03663, EC 6.1.1.3). Catalysed by threonyl-tRNA synthetase: FVA74_06700.
  L-Tryptophan => L-Tryptophanyl-tRNA(Trp). ATP + L-Tryptophan + tRNA(Trp) <=> AMP + Diphosphate + L-Tryptophanyl-tRNA(Trp) (R03664, EC 6.1.1.2). Catalysed by tryptophanyl-tRNA synthetase: trpS (FVA74_03735).
  L-Valine => L-Valyl-tRNA(Val). ATP + L-Valine + tRNA(Val) <=> AMP + Diphosphate + L-Valyl-tRNA(Val) (R03665, EC 6.1.1.9). Catalysed by valyl-tRNA synthetase: valS (FVA74_07635).
  L-Glutamate => L-Glutamyl-tRNA(Glu). tRNA(Glu) + L-Glutamate + ATP <=> L-Glutamyl-tRNA(Glu) + Diphosphate + AMP (R05578, EC 6.1.1.17). Catalysed by glutamyl-tRNA synthetase: FVA74_04515.
  L-Serine => L-Seryl-tRNA(Sec). ATP + L-Serine + tRNA(Sec) <=> AMP + Diphosphate + L-Seryl-tRNA(Sec) (R08218, EC 6.1.1.11). Catalysed by seryl-tRNA synthetase: serS.

Other genes on the map
  FVA74_11290: tRNA-Ala [K14218]
  FVA74_07485: tRNA-Ala [K14218]
  FVA74_13460: tRNA-Ala [K14218]
  FVA74_12940: tRNA-Arg [K14219]
  FVA74_07915: tRNA-Arg [K14219]
  FVA74_09410: tRNA-Arg [K14219]
  FVA74_11780: tRNA-Arg [K14219]
  FVA74_07140: tRNA-Asn [K14220]
  FVA74_02295: tRNA-Asp [K14221]
  FVA74_06710: tRNA-Cys [K14222]
  FVA74_10580: tRNA-Gln [K14223]
  FVA74_04525: tRNA-Gln [K14223]
  FVA74_04555: tRNA-Glu [K14224]
  FVA74_02300: tRNA-Glu [K14224]
  FVA74_07685: tRNA-Gly [K14225]
  FVA74_00800: tRNA-Gly [K14225]
  FVA74_06715: tRNA-Gly [K14225]
  FVA74_07930: tRNA-His [K14226]
  FVA74_13465: tRNA-Ile [K14227]
  FVA74_10470: tRNA-Leu [K14228]
  FVA74_13385: tRNA-Leu [K14228]
  FVA74_06385: tRNA-Leu [K14228]
  FVA74_09790: tRNA-Leu [K14228]
  FVA74_05920: tRNA-Leu [K14228]
  FVA74_04355: tRNA-Lys [K14229]
  FVA74_12085: tRNA-Lys [K14229]
  FVA74_12655: tRNA-Met [K14230]
  FVA74_12630: tRNA-Met [K14230]
  FVA74_09955: tRNA-Met [K14230]
  FVA74_07105: tRNA-Met [K14230]
  FVA74_02290: tRNA-Phe [K14231]
  FVA74_03425: tRNA-Pro [K14232]
  FVA74_04960: tRNA-Pro [K14232]
  FVA74_07680: tRNA-Pro [K14232]
  FVA74_02490: tRNA-Ser [K14233]
  FVA74_13055: tRNA-Ser [K14233]
  FVA74_13065: tRNA-Ser [K14233]
  FVA74_03340: tRNA-Ser [K14233]
  FVA74_03500: tRNA-Thr [K14234]
  FVA74_12660: tRNA-Thr [K14234]
  FVA74_11905: tRNA-Thr [K14234]
  FVA74_03065: tRNA-Trp [K14235]
  FVA74_12710: tRNA-Tyr [K14236]
  FVA74_06705: tRNA-Val [K14237]
  FVA74_06720: tRNA-Val [K14237]
  FVA74_07025: tRNA-Val [K14237]
